Regulon: LOC105163044 targets
Species: Sesamum indicum
Database: PlantRegMap
Method: promoter motif matches that lie in conserved elements or pass the FunTFBS conservation filter

Targets with a functional binding site (FunTFBS) (21):
LOC105160721, LOC105167506, LOC105160324, LOC105165423, LOC105175859, LOC105163519, LOC105157156, LOC105174773, LOC105172392, LOC105159884, LOC105168807, LOC105166768, LOC105157342, LOC105157816, TRNAN-GUU, LOC105177054, LOC105179511, LOC105178896, LOC105162576, LOC105166756, LOC105175458

Targets with a motif in a conserved element (77):
LOC105155558, LOC105156392, LOC105156596, LOC105156642, LOC105156831, LOC105157317, LOC105157355, LOC105157356, LOC105157776, LOC105157846, LOC105158517, LOC105159155, LOC105159938, LOC105159953, LOC105159975, LOC105160000, LOC105160140, LOC105160847, LOC105161068, LOC105161169, LOC105161544, LOC105161583, LOC105162125, LOC105162358, LOC105162808,
LOC105163317, LOC105163368, LOC105163404, LOC105164104, LOC105165267, LOC105165667, LOC105165744, LOC105166087, LOC105166090, LOC105167130, LOC105167193, LOC105167465, LOC105167746, LOC105168330, LOC105168381, LOC105168430, LOC105168884, LOC105169291, LOC105169312, LOC105169329, LOC105169401, LOC105169490, LOC105169540, LOC105170315, LOC105171296,
LOC105171450, LOC105171495, LOC105171651, LOC105172611, LOC105172645, LOC105172718, LOC105172778, LOC105172827, LOC105173475, LOC105173989, LOC105174372, LOC105174738, LOC105175324, LOC105175543, LOC105176203, LOC105176213, LOC105176474, LOC105176481, LOC105176588, LOC105176627, LOC105176953, LOC105177262, LOC105177724, LOC105177738, LOC105178756,
LOC105178905, TRNAF-GAA
